One subsystem of EMBL GEMs Anaerobacillus arseniciselenatis DSM 15340, a genome-scale metabolic model of Anaerobacillus arseniciselenatis DSM 15340: 7 reactions and 8 genes.
The model file names no subsystems; reactions are grouped by the subsystem or pathway that their identifiers have in BiGG, VMH, KEGG or MetaCyc, so a group may be only a fragment of its pathway.

- L-Arabinose + H+ + NADPH <-> NADP+ + L Arabinitol in the cytosol. Arabinose reductase (EC 1.1.1.2, 1.1.1.21), encoded by WP_071311526.1.
- H2O + Formamide -> Formate + Ammonium in the cytosol. FORAMD (EC 3.5.1.49), no gene assigned.
- ATP + D Gluconate -> 6-Phospho-D-gluconate + ADP + H+ in the cytosol. Gluconokinase (EC 2.7.1.12), encoded by WP_071313514.1.
- 2 H2O + Dextrin -> 2 D-Glucose in the cytosol. Maltodextrin glucosidase  dextrin, encoded by WP_071314854.1.
- Beta D glucose 6 phosphate <-> Beta D Glucose 1 phosphate in the cytosol. B phosphoglucomutase (EC 5.4.2.6), encoded by WP_071311672.1.
- FADH2 [cytosol] + 2 H+ [extracellular space] + Menaquinone 7 [cytosol] -> FAD [cytosol] + 2 H+ [cytosol] + Menaquinol 7 [cytosol]. Succinate dehydrogenase, encoded by WP_071314095.1 and WP_071314096.1 and WP_071314097.1.
- H+ + L-tartrate -> CO2 + (R)-Glycerate in the cytosol. Tartrate decarboxylase (EC 4.1.1.73), encoded by WP_071314675.1.

Genes: WP_071311526.1, WP_071313514.1, WP_071314854.1, WP_071311672.1, WP_071314095.1, WP_071314096.1, WP_071314097.1, WP_071314675.1

Subsystem: Carbohydrates and related molecules